Organism: Cytobacillus firmus. Proteins placed by automatic annotation (unreviewed entries).

Sub-pathway: heme A from heme O
Step 1 of 1: heme a synthase (EC 1.17.99.9). Genes: ctaA (DFO70_103125, A0A366K073)
  Fe(II)-heme o + 2 A + H2O = Fe(II)-heme a + 2 AH2 [RHEA:63388]

Pathway: heme A biosynthesis (porphyrin-containing compound metabolism) in Cytobacillus firmus.
